A KEGG organism pathway
Organism: Metarhizium brunneum (Eukaryotes > Fungi > Ascomycetes > Sordariomycetes)
Projected from a reference pathway through KEGG orthologs, so not all of it need apply to this organism.

[Genes]
* gsk3 (26247327): glycogen synthase kinase 3 beta [K03083; EC 2.7.11.26]
* RAC1 (26245506): Ras-related C3 botulinum toxin substrate 1 [K04392]
* cdc42 (26244853): cell division control protein 42 [K04393]
* tor2 (26239986): serine/threonine-protein kinase mTOR [K07203; EC 2.7.11.1]

Name of this pathway: Integrin signaling - Metarhizium brunneum
KEGG pathway mbrn04518
